Organism: Aulographum hederae CBS 113979. Proteins placed by automatic annotation (unreviewed entries).

Sub-pathway: CTP from cytidine
Step 1 of 3: uridine/cytidine kinase (EC 2.7.1.48). Genes: K402DRAFT_202645 (A0A6G1HCD9)
  cytidine + ATP = CMP + ADP + H(+) [RHEA:24674]
  uridine + ATP = UMP + ADP + H(+) [RHEA:16825]

Pathway: CTP biosynthesis via salvage pathway (pyrimidine metabolism) in Aulographum hederae CBS 113979.
